Pathway: Dilated cardiomyopathy - Tachyglossus aculeatus (Australian echidna)
KEGG pathway tacu05414
Organism: Tachyglossus aculeatus (Australian echidna) (Eukaryotes > Animals > Mammals > Monotremata)
Derived from the reference map by orthology, which does not show that the pathway is active here.
Only part of this genome's gene assignments is listed here.
Class: Human Diseases > Cardiovascular disease

Interactions and regulation (reference wiring, genes placed by orthology)
* Key: -> activation, -| inhibition, => induced expression, =| repressed expression, --- binding, -+- dissociation, ..> indirect effect, -/- lost interaction, ... state change.
* LAMA1/LAMA2 --- DAG1
* DAG1 --- DAG1
* DAG1 --- the complex of SGCD + SGCG/SGCZ + SGCB + SGCA/SGCE
* 119936578 [IGH]/119950161 [IGH] -> ADRB1
* the complex of ITGA1 group (ITGA1, ITGA2, ITGA2B, ITGA3, ITGA4, ITGA5, ITGA6, ITGA7, ITGA8, ITGA9, ITGA10, ITGA11, ITGAV) + ITGB1 group (ITGB1, ITGB3, ITGB4, ITGB5, ITGB6, ITGB7, ITGB8) --- ACTG1 group (ACTG1, ACTL8, ACTB, 119946230 [ACTB_G1])
* SSPN --- the complex of SGCD + SGCG/SGCZ + SGCB + SGCA/SGCE
* CAV3 --- NOS1
* NOS1 --- the complex of SNTA1/SNTB1/SNTB2 + DTNA
* ADCY1 group (ADCY1, ADCY2, ADCY3, ADCY4, ADCY5, ADCY6, ADCY7, ADCY8, ADCY9) -> 3',5'-Cyclic AMP
* 3',5'-Cyclic AMP -> PRKACB/PRKACA
* PRKACB/PRKACA -> CACNA1C group (CACNA1C, CACNA1D, CACNA1F, CACNA1S, CACNB1, CACNB2, CACNA2D1, CACNA2D2, CACNA2D3, CACNA2D4, CACNG1, CACNG2, CACNG3, CACNG4, CACNG6, CACNG7, CACNG8); RYR2 (phosphorylation)
* PRKACB/PRKACA -| PLN (phosphorylation)
* PLN -| ATP2A3/ATP2A2/ATP2A1
* TNNC1 --- TNNI3; TNNT2
* TNNT2 --- TNNI3; TPM1 group (TPM1, TPM2, TPM3, TPM4)
* TNNI3 --- ACTC1/119943270 [ACTC1]
* ACTC1/119943270 [ACTC1] --- TPM1 group; MYH6/119920909 [MYH6_7]
* MYH6/119920909 [MYH6_7] --- MYL3; MYL2
* MYBPC3 --- MYH6/119920909 [MYH6_7]

Genes
* TNF (119947339): tumor necrosis factor superfamily, member 2 [K03156]
* ADRB1 (119938708): adrenergic receptor beta-1 [K04141]
* PRKACB (119927388): protein kinase A [K04345; EC 2.7.11.11]
* PRKACA (119950232): protein kinase A [K04345; EC 2.7.11.11]
* CACNA1C (119946470): voltage-dependent calcium channel L type alpha-1C [K04850]
* CACNA1D (119919957): voltage-dependent calcium channel L type alpha-1D [K04851]
* CACNA1F (119929550): voltage-dependent calcium channel L type alpha-1F [K04853]
* CACNA1S (119930412): voltage-dependent calcium channel L type alpha-1S [K04857]
* CACNA2D1 (119920772): voltage-dependent calcium channel alpha-2/delta-1 [K04858]
* CACNA2D2 (119949148): voltage-dependent calcium channel alpha-2/delta-2 [K04859]
* CACNA2D3 (119950352): voltage-dependent calcium channel alpha-2/delta-3 [K04860]
* CACNA2D4 (119946441): voltage-dependent calcium channel alpha-2/delta-4 [K04861]
* CACNB1 (119934073): voltage-dependent calcium channel beta-1 [K04862]
* CACNB2 (119936306): voltage-dependent calcium channel beta-2 [K04863]
* CACNG1 (119937779): voltage-dependent calcium channel gamma-1 [K04866]
* CACNG2 (119937035): voltage-dependent calcium channel gamma-2 [K04867]
* CACNG3 (119942397): voltage-dependent calcium channel gamma-3 [K04868]
* CACNG4 (119937642): voltage-dependent calcium channel gamma-4 [K04869]
* CACNG6 (119933578): voltage-dependent calcium channel gamma-6 [K04871]
* CACNG7 (119933236): voltage-dependent calcium channel gamma-7 [K04872]
* CACNG8 (119932874): voltage-dependent calcium channel gamma-8 [K04873]
* RYR2 (119940762): ryanodine receptor 2 [K04962]
* IGF1 (119937123): insulin-like growth factor 1 [K05459]
* LAMA1 (119928744): laminin, alpha 1/2 [K05637]
* LAMA2 (119940113): laminin, alpha 1/2 [K05637]
* ACTG1 (119923464): (RefSeq) actin, cytoplasmic 2 [K05692]
* ACTL8 (119928891): (RefSeq) actin-like protein 8 [K05692]
* ACTB (119941909): (RefSeq) actin, cytoplasmic 1 [K05692]
* 119946230: actin, cytoplasmic type 5 [K05692]
* ITGB1 (119936233): integrin beta 1 [K05719]
* SLC8A1 (119938075): solute carrier family 8 (sodium/calcium exchanger) [K05849]
* SLC8A3 (119944750): solute carrier family 8 (sodium/calcium exchanger) [K05849]
* SLC8A2 (119946055): solute carrier family 8 (sodium/calcium exchanger) [K05849]
* PLN (119946041): phospholamban [K05852]
* ATP2A3 (119939311): P-type Ca2+ transporter type 2A [K05853; EC 7.2.2.10]
* ATP2A2 (119941911): P-type Ca2+ transporter type 2A [K05853; EC 7.2.2.10]
* ATP2A1 (119941923): P-type Ca2+ transporter type 2A [K05853; EC 7.2.2.10]
* TNNC1 (119950393): troponin C, slow skeletal and cardiac muscles [K05865]
* DAG1 (119950004): dystroglycan 1 [K06265]
* ITGA2B (119934438): integrin alpha 2B [K06476]
* ITGA1 (119944576): integrin alpha 1 [K06480]
* ITGA2 (119944577): integrin alpha 2 [K06481]
* ITGA3 (119934008): integrin alpha 3 [K06482]
* ITGA4 (119932125): integrin alpha 4 [K06483]
* ITGA5 (119932931): integrin alpha 5 [K06484]
* ITGA6 (119932168): integrin alpha 6 [K06485]
* ITGAV (119932159): integrin alpha V [K06487]
* ITGB3 (119935044): integrin beta 3 [K06493]
* ITGB4 (119922000): integrin beta 4 [K06525]
* ITGA7 (119933438): integrin alpha 7 [K06583]
* ITGA8 (119936297): integrin alpha 8 [K06584]
* ITGA9 (119941495): integrin alpha 9 [K06585]
* ITGA10 (119946850): integrin alpha 10 [K06586]
* ITGA11 (119945942): integrin alpha 11 [K06587]
* ITGB5 (119922894): integrin beta 5 [K06588]
* ITGB6 (119932238): integrin beta 6 [K06589]
* ITGB7 (119933411): integrin beta 7 [K06590]
* ITGB8 (119948290): integrin beta 8 [K06591]
* 119936578: immunoglobulin gamma-1 heavy chain-like [K06856]
* 119950161: uncharacterized protein LOC119950161 [K06856]
* DES (119950258): desmin [K07610]
* ADCY1 (119940015): adenylate cyclase 1 [K08041; EC 4.6.1.1]
* ADCY2 (119948923): adenylate cyclase 2 [K08042; EC 4.6.1.1]
* ADCY3 (119949275): adenylate cyclase 3 [K08043; EC 4.6.1.1]
* ADCY4 (119920895): adenylate cyclase 4 [K08044; EC 4.6.1.1]
* ADCY5 (119932261): adenylate cyclase 5 [K08045; EC 4.6.1.1]
* ADCY6 (119933229): adenylate cyclase 6 [K08046; EC 4.6.1.1]
* ADCY7 (119934308): adenylate cyclase 7 [K08047; EC 4.6.1.1]
* ADCY8 (119940268): adenylate cyclase 8 [K08048; EC 4.6.1.1]
* ADCY9 (119942302): adenylate cyclase 9 [K08049; EC 4.6.1.1]
* TPM3 (119947372): tropomyosin 3 [K09290]
* AGT (119941032): angiotensinogen [K09821]
* MYL2 (119942251): myosin regulatory light chain 2 [K10351]
* TPM1 (119928222): tropomyosin 1 [K10373]
* TPM2 (119922888): tropomyosin 2 [K10374]
* TPM4 (119950030): tropomyosin 4 [K10375]
* TNNI3 (119933148): troponin I, cardiac muscle [K12044]
* TNNT2 (119930543): troponin T, cardiac muscle [K12045]
* ACTC1 (119921010): actin, alpha cardiac muscle [K12314]
* 119943270: actin, alpha cardiac muscle [K12314]
* SGCD (119919474): delta-sarcoglycan [K12563]
* SGCG (119941546): gamma-sarcoglycan [K12564]
* SGCA (119934730): alpha-sarcoglycan [K12565]
* SGCB (119947602): beta-sarcoglycan [K12566]
* TTN (119932499): titin [K12567; EC 2.7.11.1]
* MYBPC3 (119943576): myosin-binding protein C, cardiac-type [K12568]
* EMD (119929712): emerin [K12569]
* LMNA (119947253): lamin A/C [K12641]
* MYL3 (119936366): myosin light chain 3 [K12749]
* CAV3 (119919645): caveolin 3 [K12959]
* NOS1 (119942806): nitric-oxide synthase, brain [K13240; EC 1.14.13.39]
* TGFB1 (119945909): transforming growth factor beta-1 [K13375]
* TGFB2 (119940759): transforming growth factor beta-2 [K13376]
* TGFB3 (119921984): transforming growth factor beta-3 [K13377]
* MYH6 (119920776): myosin heavy chain 6/7 [K17751]
* 119920909: myosin heavy chain 6/7 [K17751]
* SSPN (119946585): sarcospan [K22194]
* SNTA1 (119931398): alpha-syntrophin [K24063]
* SNTB1 (119926760): beta-syntrophin [K24064]
* SNTB2 (119935174): beta-syntrophin [K24064]
* DTNA (119945451): dystrobrevin alpha [K26998]
* SGCE (119922742): epsilon-sarcoglycan [K27061]
* SGCZ (119947661): zeta-sarcoglycan [K27062]
